AGORA2 Paeniclostridium sordellii SSCC32135: Ubiquinone and other terpenoid-quinone biosynthesis
Organism: Paeniclostridium sordellii SSCC32135
15 reactions and 1 gene.
Reactions are grouped by the subsystem they have in other AGORA2 strains.

1. Chorismate pyruvate lyase (CHRPL), EC 4.1.3.40
   chorismate -> 4-hydroxybenzoate + Pyruvate  (cytoplasm)
   MetaNetX MNXR1161

2. Hydroxybenzoate octaprenyltransferase (HBZOPT), EC 2.5.1.39
   4-hydroxybenzoate + all-trans-Octaprenyl diphosphate -> 3-Octaprenyl-4-hydroxybenzoate + Diphosphate  (cytoplasm)
   MetaNetX MNXR55621

3. Octaprenyl-hydroxybenzoate decarboxylase (OPHBDC), EC 4.1.1.-
   3-Octaprenyl-4-hydroxybenzoate + H+ -> 2-Octaprenylphenol + CO2  (cytoplasm)
   MetaNetX MNXR3978

4. 2-Octaprenylphenol hydroxylase (anaerobic) (OPHHX3)
   2-Octaprenylphenol + 2 ATP + 3 H2O + NAD+ -> 2-Octaprenyl-6-hydroxyphenol + 2 ADP + 3 H+ + NADH + 2 phosphate  (cytoplasm)
   MetaNetX MNXR3981

5. 2-octaprenyl-6-hydroxyphenol methylase (OHPHM), EC 2.1.1.222, 2.1.1.64
   2-Octaprenyl-6-hydroxyphenol + S-Adenosyl-L-methionine -> 2-Octaprenyl-6-methoxyphenol + S-Adenosyl-L-homocysteine + H+  (cytoplasm)
   MetaNetX MNXR3953

6. 2-octaprenyl-6-methoxyphenol hydroxylase (anaerobic) (OMPHHX3), EC 1.14.13.-
   2-Octaprenyl-6-methoxyphenol + 2 ATP + 3 H2O + NAD+ -> 2-Octaprenyl-6-methoxy-1,4-benzoquinol + 2 ADP + 3 H+ + NADH + 2 phosphate  (cytoplasm)

7. 2-Octaprenyl-6-methoxy-benzoquinol methylase (OMBZLM), EC 2.1.1.201
   2-Octaprenyl-6-methoxy-1,4-benzoquinol + S-Adenosyl-L-methionine -> 2-Octaprenyl-3-methyl-6-methoxy- 1,4-benzoquinol + S-Adenosyl-L-homocysteine + H+  (cytoplasm)
   MetaNetX MNXR69584

8. 2-Octaprenyl-3-methyl-6-methoxy-1,4-benzoquinol hydroxylase (anaerobic) (OMMBLHX3), EC 1.14.13.-
   2-Octaprenyl-3-methyl-6-methoxy- 1,4-benzoquinol + 2 ATP + 3 H2O + NAD+ -> 2-Octaprenyl-3-methyl-5-hydroxy-6-methoxy-1,4-benzoquinol + 2 ADP + 3 H+ + NADH + 2 phosphate  (cytoplasm)
   MetaNetX MNXR69587

9. 3-Dimethylubiquinonol 3-methyltransferase (DMQMT), EC 2.1.1.64
   2-Octaprenyl-3-methyl-5-hydroxy-6-methoxy-1,4-benzoquinol + S-Adenosyl-L-methionine -> S-Adenosyl-L-homocysteine + H+ + Ubiquinol-8  (cytoplasm)
   MetaNetX MNXR1632

10. S-adenosylmethione:2-demthylmenaquinone methyltransferase (menaquinone 7), reversed (AMMQT7rev), EC 2.1.1.163
   S-Adenosyl-L-homocysteine + H+ + Menaquinone 7 -> 2-Demethylmenaquinone 7 + S-Adenosyl-L-methionine  (cytoplasm)
   MetaNetX MNXR81103

11. 1,4-dihydroxy-2-naphthoate polyprenyltransferase (DHNAOT7), EC 2.5.1.74
   2-Demethylmenaquinone 7 + CO2 + NADH + Diphosphate -> 1,4-Dihydroxy-2-naphthoate + all-trans-Heptaprenyl diphosphate + NAD+  (cytoplasm)
   MetaNetX MNXR79883

12. 1,4-dihydroxy-2-naphthoate octaprenyltransferase (DHNAOT4), EC 2.5.1.74
   1,4-Dihydroxy-2-naphthoate + H+ + all-trans-Octaprenyl diphosphate -> 2-Demethylmenaquinol 8 + CO2 + Diphosphate  (cytoplasm)
   MetaNetX MNXR55224

13. S-adenosylmethione:2-demthylmenaquinole methyltransferase (menaquinone 8) (AMMQLT8), EC 2.1.1.163
   2-Demethylmenaquinol 8 + S-Adenosyl-L-methionine -> S-Adenosyl-L-homocysteine + H+ + Menaquinol 8  (cytoplasm)
   MetaNetX MNXR710

14. 2-heptaprenyl-1,4-naphthoquinone methyltransferase (EC 2.1.1.163) (PHYQS), EC 2.1.1.-
   S-Adenosyl-L-methionine + Demethylphylloquinone <-> S-Adenosyl-L-homocysteine + H+ + phylloquinone  (cytoplasm)
   Genes: Paeniclostridium_sordellii_SSCC32135__.RAST.CDS.211
   MetaNetX MNXR74897

15. S-adenosylmethione:2-demthylmenaquinone methyltransferase (menaquinone 8) (AMMQT8)
   2-Demethylmenaquinone 8 + S-Adenosyl-L-methionine -> S-Adenosyl-L-homocysteine + H+ + Menaquinone 8  (cytoplasm)
   Genes: Paeniclostridium_sordellii_SSCC32135__.RAST.CDS.211